Chorismate biosynthesis in Mycolicibacterium austroafricanum

Class: Metabolic intermediate biosynthesis. Proteins placed by automatic annotation (unreviewed entries).

Sub-pathway: chorismate from D-erythrose 4-phosphate and phosphoenolpyruvate
Step 1 of 7: 3-deoxy-7-phosphoheptulonate synthase (EC 2.5.1.54). Genes: aroG (AELLOGFF_05901, A0A5S9R7T0)
  D-erythrose 4-phosphate + phosphoenolpyruvate + H2O = 7-phospho-2-dehydro-3-deoxy-D-arabino-heptonate + phosphate [RHEA:14717]
Step 2 of 7: 3-dehydroquinate synthase (EC 4.2.3.4). Genes: aroB (AELLOGFF_03049, A0A5S9P1I7)
  7-phospho-2-dehydro-3-deoxy-D-arabino-heptonate = 3-dehydroquinate + phosphate [RHEA:21968]
Step 3 of 7: 3-dehydroquinate dehydratase (EC 4.2.1.10). Genes: aroQ (AELLOGFF_01316, A0A5S9R316)
  3-dehydroquinate = 3-dehydroshikimate + H2O [RHEA:21096]
Step 5 of 7: shikimate kinase (EC 2.7.1.71). Genes: aroK (AELLOGFF_03048, A0A5S9P1D5)
  shikimate + ATP = 3-phosphoshikimate + ADP + H(+) [RHEA:13121]
Step 6 of 7: 3-phosphoshikimate 1-carboxyvinyltransferase (EC 2.5.1.19). Genes: aroA (AELLOGFF_01301, A0A5S9R571)
  3-phosphoshikimate + phosphoenolpyruvate = 5-O-(1-carboxyvinyl)-3-phosphoshikimate + phosphate [RHEA:21256]
Step 7 of 7: chorismate synthase (EC 4.2.3.5). Genes: aroC (AELLOGFF_03047, A0A5S9P117)
  5-O-(1-carboxyvinyl)-3-phosphoshikimate = chorismate + phosphate [RHEA:21020]
